Polyisoprenoid biosynthesis

Organism: Fraxinus excelsior (European ash)
Source: Plant Reactome R-FEX-1119367; GO: isoprenoid biosynthetic process (GO:0008299)

Inferred computationally, by protein orthology, from the curated rice pathway; names of forms and residue numbers follow that pathway's proteins.

Part of: Secondary metabolism

Steps (the source gives no order):

(1) isopentenyl-diphosphate delta-isomerase
Equation: IPPP → DMAPP
Location: plastid stroma
Catalyst: FRAEX38873_v2_000235180, isopentenyl-diphosphate delta-isomerase activity (EC 5.3.3.2)
Where:
  IPPP = isopentenyl diphosphate(3-)
  DMAPP = prenyl diphosphate
Follows, from another pathway: 1-hydroxy-2-methyl-2-(E)-butenyl 4-diphosphate+NAD(P)H+H+->delta3-isopentenyl-PP+NAD(P)++H2O (in Methylerythritol phosphate pathway)

(2) a trans-polyisoprenyln-PP+delta3-isopentenyl-PP->a trans-polyisoprenyln-PP+diphosphate
Equation: a trans-polyisoprenyln-PP + IPPP → a trans-polyisoprenyln-PP + PPi
Location: plastid stroma
Catalyst: Homologues of polyprenyl synthetase (LOC_OS05G50550.1), transferase activity, transferring alkyl or aryl (other than methyl) groups (EC 2.5, 2.5.1)
Where:
  Homologues of polyprenyl synthetase (LOC_OS05G50550.1) = any of FRAEX38873_v2_000221700, FRAEX38873_v2_000399050, FRAEX38873_v2_000218000, FRAEX38873_v2_000226550, FRAEX38873_v2_000390730, FRAEX38873_v2_000107520

(3) di-trans,poly-cis-decaprenylcistransferase
Equation: a cis,trans-polyisoprenyln-PP + IPPP → a cis,trans-polyisoprenyln-PP + PPi
Location: plastid stroma
Catalyst: FRAEX38873_v2_000399870, transferase activity, transferring alkyl or aryl (other than methyl) groups (EC 2.5, 2.5.1)

Members (8): FRAEX38873_v2_000107520, FRAEX38873_v2_000218000, FRAEX38873_v2_000221700, FRAEX38873_v2_000226550, FRAEX38873_v2_000235180, FRAEX38873_v2_000390730, FRAEX38873_v2_000399050, FRAEX38873_v2_000399870